EMBL GEMs Mycobacterium wolinskyi ATCC 700010: Transport, extracellular
Organism: Mycobacterium wolinskyi ATCC 700010
45 reactions and 35 genes.
The model file names no subsystems; reactions are grouped by the subsystem or pathway that their identifiers have in BiGG, VMH, KEGG or MetaCyc, so a group may be only a fragment of its pathway.

1. 4 aminobutyrate reversible transport in via proton symport (ABUTt2r)
   4-Aminobutanoate [extracellular space] + H+ [extracellular space] ⇌ 4-Aminobutanoate [cytosol] + H+ [cytosol]
   Genes: WP_085145087.1

2. Acetoacetate transport via proton symport (ACACt2)
   Acetoacetate [extracellular space] + H+ [extracellular space] ⇌ Acetoacetate [cytosol] + H+ [cytosol]
   Genes: WP_085146439.1

3. Acetaldehyde reversible transport (ACALDt)
   Acetaldehyde [extracellular space] ⇌ Acetaldehyde [cytosol]
   Genes: none (spontaneous)

4. N-acetylneuraminate proton symport (ACNAMt2)
   N-Acetylneuraminate [extracellular space] + H+ [extracellular space] → N-Acetylneuraminate [cytosol] + H+ [cytosol]
   Genes: WP_085144039.1

5. L alanine reversible transport via proton symport (ALAt2r)
   L-Alanine [extracellular space] + H+ [extracellular space] ⇌ L-Alanine [cytosol] + H+ [cytosol]
   Genes: WP_085145213.1 or WP_085150554.1

6. L arganine reversible transport via proton symport (ARGt2r)
   L-Arginine [extracellular space] + H+ [extracellular space] → L-Arginine [cytosol] + H+ [cytosol]
   Genes: WP_085147134.1

7. ARGtiDF (ARGt5r)
   L-Arginine [extracellular space] ⇌ L-Arginine [cytosol]
   Genes: WP_085146500.1

8. Aspartate transport via proton symport (2 H) (ASPt2_2)
   L-Aspartate [extracellular space] + 2 H+ [extracellular space] → L-Aspartate [cytosol] + 2 H+ [cytosol]
   Genes: WP_085146271.1

9. Butyrate transport via proton symport, reversible (BUTt2r)
   Butyrate (n-C4:0) [extracellular space] + H+ [extracellular space] ⇌ Butyrate (n-C4:0) [cytosol] + H+ [cytosol]
   Genes: WP_085146439.1

10. Benzoate transport (diffusion) (BZt)
   Benzoate [extracellular space] ⇌ Benzoate [cytosol]
   Genes: none (spontaneous)

11. CAATPS
   ATP [cytosol] + 2 Calcium [cytosol] + H2O [cytosol] → ADP [cytosol] + Phosphate [cytosol] + 2 Calcium [extracellular space] + H+ [extracellular space]
   Genes: WP_085150290.1

12. Lysine/Cadaverine antiporter (CADVt)
   1,5-Diaminopentane [cytosol] + H+ [extracellular space] + L-Lysine [extracellular space] → H+ [cytosol] + L-Lysine [cytosol] + 1,5-Diaminopentane [extracellular space]

13. LYStiDF (LYSt5r)
   L-Lysine [extracellular space] ⇌ L-Lysine [cytosol]
   Genes: WP_085146500.1

14. CO2 transporter via diffusion (CO2t)
   CO2 [extracellular space] ⇌ CO2 [cytosol]
   Genes: none (spontaneous)

15. Deoxyadenosine transport in via proton symport (DADNt2)
   Deoxyadenosine [extracellular space] + H+ [extracellular space] → Deoxyadenosine [cytosol] + H+ [cytosol]
   Genes: WP_085147327.1

16. Fumarate transport via proton symport (2 H) (FUMt2_2)
   Fumarate [extracellular space] + 2 H+ [extracellular space] → Fumarate [cytosol] + 2 H+ [cytosol]
   Genes: WP_085146271.1

17. D-glucose transport in via proton symport (GLCt2)
   D-Glucose [extracellular space] + H+ [extracellular space] → D-Glucose [cytosol] + H+ [cytosol]
   Genes: WP_085149866.1

18. Glyceraldehyde facilitated diffusion (GLYALDt)
   D-Glyceraldehyde [extracellular space] ⇌ D-Glyceraldehyde [cytosol]
   Genes: WP_085145001.1

19. Glycerol transport via channel (GLYCt)
   Glycerol [cytosol] ⇌ Glycerol [extracellular space]
   Genes: WP_085145001.1

20. Glycine reversible transport via proton symport (GLYt2r)
   Glycine [extracellular space] + H+ [extracellular space] ⇌ Glycine [cytosol] + H+ [cytosol]
   Genes: WP_085150554.1

21. Guanosine transport in via proton symport (GSNt2)
   Guanosine [extracellular space] + H+ [extracellular space] → Guanosine [cytosol] + H+ [cytosol]
   Genes: WP_085147327.1

22. Guanine reversible transport via proton symport (GUAt2r)
   Guanine [extracellular space] + H+ [extracellular space] → Guanine [cytosol] + H+ [cytosol]
   Genes: WP_067858288.1

23. H2O transport via diffusion (H2Ot)
   H2O [extracellular space] ⇌ H2O [cytosol]
   Genes: WP_085144577.1 (can also be spontaneous)

24. H2St
   Hydrogen sulfide [extracellular space] ⇌ Hydrogen sulfide [cytosol]
   Genes: none (spontaneous)

25. Hypoxanthine reversible transport via proton symport (HXANt2r)
   H+ [extracellular space] + Hypoxanthine [extracellular space] → H+ [cytosol] + Hypoxanthine [cytosol]
   Genes: WP_067858288.1

26. Potassium reversible transport  via proton symport (Kt2r)
   H+ [extracellular space] + Potassium [extracellular space] → H+ [cytosol] + Potassium [cytosol]
   Genes: WP_085142464.1

27. L lactate reversible transport via proton symport (L_LACt2r)
   H+ [extracellular space] + L-Lactate [extracellular space] ⇌ H+ [cytosol] + L-Lactate [cytosol]
   Genes: WP_085149866.1

28. Malate transport via proton symport (2 H) (MALt2_2)
   2 H+ [extracellular space] + L-Malate [extracellular space] → 2 H+ [cytosol] + L-Malate [cytosol]
   Genes: WP_085146271.1

29. Alpha ketoglutaratemalate transporter (AKGMAL)
   2-Oxoglutarate [cytosol] + L-Malate [extracellular space] ⇌ L-Malate [cytosol] + 2-Oxoglutarate [extracellular space]
   Genes: WP_085143480.1

30. 2 oxoglutarate reversible transport via symport (AKGt2r)
   2-Oxoglutarate [extracellular space] + H+ [extracellular space] ⇌ 2-Oxoglutarate [cytosol] + H+ [cytosol]
   Genes: WP_085144084.1

31. Sodium proton antiporter  HNA is 11 (NAt3_1)
   Sodium [cytosol] + H+ [extracellular space] → H+ [cytosol] + Sodium [extracellular space]
   Genes: WP_067849383.1 or WP_067849394.1 or WP_067857527.1 or WP_085142813.1 or WP_085145743.1 or WP_085147703.1 or WP_085147705.1

32. Sodium proton antiporter (H:NA is 1.5) (NAt3_15)
   2 Sodium [cytosol] + 3 H+ [extracellular space] → 3 H+ [cytosol] + 2 Sodium [extracellular space]
   Genes: WP_085148433.1

33. Ammonia reversible transport (NH4t)
   Ammonium [extracellular space] ⇌ Ammonium [cytosol]
   Genes: WP_067847206.1 or WP_067854182.1 (can also be spontaneous)

34. NO transport (diffusion) (NOt)
   Nitric oxide [extracellular space] ⇌ Nitric oxide [cytosol]

35. O2 transport  diffusion (O2t)
   O2 [extracellular space] ⇌ O2 [cytosol]
   Genes: none (spontaneous)

36. Ornithine transport via diffusion (ORNt)
   Ornithine [extracellular space] ⇌ Ornithine [cytosol]
   Genes: WP_085146500.1

37. Pantothenate reversible transport via proton symport (PNTOt2)
   H+ [extracellular space] + (R)-Pantothenate [extracellular space] ⇌ H+ [cytosol] + (R)-Pantothenate [cytosol]
   Genes: WP_067851004.1

38. L proline reversible transport via proton symport (PROt2r)
   H+ [extracellular space] + L-Proline [extracellular space] ⇌ H+ [cytosol] + L-Proline [cytosol]
   Genes: WP_085143822.1 or WP_085144752.1 or WP_085148875.1

39. Pyruvate transport in via proton symport (PYRt2)
   H+ [extracellular space] + Pyruvate [extracellular space] ⇌ H+ [cytosol] + Pyruvate [cytosol]
   Genes: WP_085149866.1

40. SO4t4 2 (SO4t4_2)
   2 Sodium [extracellular space] + Sulfate [extracellular space] → 2 Sodium [cytosol] + Sulfate [cytosol]
   Genes: WP_085146406.1

41. Spermidine transport out via proton antiport (SPMDt3)
   Spermidine [cytosol] + H+ [extracellular space] → H+ [cytosol] + Spermidine [extracellular space]
   Genes: WP_085145009.1

42. Succinate transport via proton symport (2 H) (SUCCt2_2)
   2 H+ [extracellular space] + Succinate [extracellular space] → 2 H+ [cytosol] + Succinate [cytosol]
   Genes: WP_085146271.1

43. Succinate transport via proton symport (SUCCt2r)
   H+ [extracellular space] + Succinate [extracellular space] ⇌ H+ [cytosol] + Succinate [cytosol]
   Genes: WP_085144045.1 or WP_085149886.1

44. Urea transport via facilitate diffusion (UREAt)
   Urea [extracellular space] ⇌ Urea [cytosol]
   Genes: WP_085145001.1

45. Xanthosine transport in via proton symport (XTSNt2)
   H+ [extracellular space] + Xanthosine [extracellular space] ⇌ H+ [cytosol] + Xanthosine [cytosol]
   Genes: WP_085147327.1

Genes: WP_085145087.1, WP_085146439.1, WP_085144039.1, WP_085143480.1, WP_085144084.1, WP_085145213.1, WP_085150554.1, WP_085147134.1, WP_085146500.1, WP_085146271.1, WP_085150290.1, WP_085147327.1, WP_085149866.1, WP_085145001.1, WP_067858288.1, WP_085144577.1, WP_085142464.1, WP_067849383.1, WP_067849394.1, WP_067857527.1, WP_085142813.1, WP_085145743.1, WP_085147703.1, WP_085147705.1, WP_085148433.1, WP_067847206.1, WP_067854182.1, WP_067851004.1, WP_085143822.1, WP_085144752.1, WP_085148875.1, WP_085146406.1, WP_085145009.1, WP_085144045.1, WP_085149886.1